CTP biosynthesis via salvage pathway in Hanseniaspora guilliermondii

Class: Pyrimidine metabolism. Proteins placed by automatic annotation (unreviewed entries).

Sub-pathway: CTP from cytidine
Step 1 of 3: uridine/cytidine kinase (EC 2.7.1.48). Genes: HGUI_01501 (A0A1L0CKD6)
  uridine + ATP = UMP + ADP + H(+) [RHEA:16825]
  cytidine + ATP = CMP + ADP + H(+) [RHEA:24674]
